Carbohydrate-active enzymes of one genome, by CAZy family (locus or protein name [GenBank protein]).
Glycoside Hydrolases (GH) in 29 proteins; GlycosylTransferases (GT) in 53 proteins; Carbohydrate Esterases (CE) in 8 proteins; Carbohydrate-Binding Modules (CBM) in 9 proteins

GH3
  JTE92_24290 (NagZ) [QRQ93207.1]
GH8
  JTE92_02370 (BcsZ) [QRQ91798.1]
GH13
  JTE92_07765 (TreY) [QRQ90557.1]
  JTE92_07730 [QRQ90551.1]
  JTE92_07735 (TreS) [QRQ90552.1]
GH15
  JTE92_06495 [QRQ90334.1]
  JTE92_14205 [QRQ94649.1]
GH23
  JTE92_13250 [QRQ94472.1]
  JTE92_24825 [QRQ93308.1]
  JTE92_15460 [QRQ94878.1]
  JTE92_27715 [QRQ93842.1]
  JTE92_25695 [QRQ93471.1]
GH23+CBM50
  JTE92_23830 [QRQ93132.1]
GH24
  JTE92_18440 [QRQ95433.1]
GH37
  JTE92_10355 (TreF) [QRQ91022.1]
GH73
  JTE92_01260 (FlgJ) [QRQ91607.1]
GH77
  JTE92_07750 (MalQ) [QRQ90554.1]
GH88
  JTE92_01830 [QRQ91703.1]
GH102
  JTE92_28060 [QRQ93901.1]
GH103
  JTE92_16090 (MltB) [QRQ94995.1]
GH186
  JTE92_08355 [QRQ90664.1]
  JTE92_05405 [QRQ92580.1]
GHnc
  JTE92_09840 [QRQ90936.1]
  JTE92_10365 [QRQ91024.1]
  JTE92_19335 (MltG) [QRQ95591.1]
GT1
  JTE92_30245 [QRQ94294.1]
GT2
  JTE92_05410 (MdoH) [QRQ92341.1]
  JTE92_10585 [QRQ91065.1]
  JTE92_26005 (fragment) [QRQ93520.1]
  JTE92_10480 [QRQ91045.1]
  JTE92_07950 [QRQ90591.1]
  JTE92_26030 (fragment) [QRQ93525.1]
  JTE92_15665 [QRQ94917.1]
  JTE92_11985 [QRQ91317.1]
  JTE92_16210 [QRQ95017.1]
  JTE92_16200 [QRQ95015.1]
  JTE92_03160 [QRQ91941.1]
  JTE92_25995 [QRQ93519.1]
  JTE92_00130 [QRQ91404.1]
  JTE92_07330 (PgaC) [QRQ90479.1]
  JTE92_08050 [QRQ90610.1]
  JTE92_02345 (BcsA) [QRQ92529.1]
GT2+GT2
  JTE92_26010 [QRQ93521.1]
GT4
  JTE92_16215 [QRQ95018.1]
  JTE92_09835 [QRQ90935.1]
  JTE92_00090 [QRQ91398.1]
  JTE92_16770 [QRQ95116.1]
  JTE92_00095 [QRQ92492.1]
  JTE92_25970 [QRQ93515.1]
  JTE92_26015 [QRQ93522.1]
  JTE92_00065 [QRQ91393.1]
  JTE92_26025 [QRQ93524.1]
  JTE92_00085 [QRQ91397.1]
  JTE92_25960 [QRQ93514.1]
  JTE92_25940 (fragment) [QRQ96113.1]
GT9
  JTE92_14885 (WaaF) [QRQ94770.1]
  JTE92_25950 (WaaC) [QRQ93512.1]
  JTE92_16225 (WaaC) [QRQ95019.1]
GT19
  JTE92_21930 (LpxB) [QRQ92791.1]
GT20
  JTE92_14210 (OtsA) [QRQ94650.1]
GT28
  JTE92_27860 (MurG) [QRQ93870.1]
GT30
  JTE92_25945 (WaaA) [QRQ93511.1]
GT35
  JTE92_07755 [QRQ90555.1]
GT51
  JTE92_29855 (PbpC) [QRQ94225.1]
  JTE92_20600 [QRQ95807.1]
  JTE92_10475 [QRQ91044.1]
  JTE92_27325 (MtgA) [QRQ96124.1]
  JTE92_09560 [QRQ90887.1]
  JTE92_28735 [QRQ94020.1]
  JTE92_15285 [QRQ94844.1]
GT83
  JTE92_07935 [QRQ90588.1]
  JTE92_18830 [QRQ96011.1]
GT104
  JTE92_24280 (EarP) [QRQ93205.1]
GT107+GT107
  JTE92_05215 [QRQ92304.1]
GT119
  JTE92_27865 (FtsW) [QRQ93871.1]
  JTE92_12610 (RodA) [QRQ94349.1]
GT121
  JTE92_16205 [QRQ95016.1]
GTnc
  JTE92_05210 [QRQ92303.1]
CE4
  JTE92_08085 [QRQ90616.1]
  JTE92_09780 [QRQ92640.1]
  JTE92_08390 [QRQ92619.1]
  JTE92_11860 (PuuE) [QRQ91293.1]
  JTE92_16650 (PuuE) [QRQ95094.1]
CE4+GH153
  JTE92_07335 (PgaB) [QRQ90480.1]
CE9
  JTE92_13545 (NagA) [QRQ94525.1]
CE11
  JTE92_27825 [QRQ93863.1]
CBM48+GH13
  JTE92_07745 (GlgX) [QRQ90553.1]
  JTE92_07740 (GlgB) [QRQ92611.1]
  JTE92_07760 (TreZ) [QRQ90556.1]
CBM50
  JTE92_10570 [QRQ91062.1]
  JTE92_30020 [QRQ94254.1]
  JTE92_17485 [QRQ95252.1]
  JTE92_23370 [QRQ93055.1]
  JTE92_16830 (LysM) [QRQ95128.1]

This is Cupriavidus oxalaticus Ox1.